CRISPR-Cas system in Hydrogenovibrio crunogenus SP-41

Genome GCF_004786015.1 (Gammaproteobacteria); 3 of 46 orthologous groups present.

- Cas1, CRISPR-Cas system-associated integrase Cas1 (COG1518): GHNINEIG_RS02075 (WP_189636910.1, 290 aa)
- Csa3, CRISPR-associated protein Csa3, CARF domain (COG3415): GHNINEIG_RS04085 (WP_135795463.1, 629 aa)
- Cas9, CRISPR-Cas system type-II protein Cas9 (COG3513): GHNINEIG_RS02070 (WP_135795104.1, 1035 aa)
Not found in this genome: Cas3 (COG1203), Csm5 (COG1332), Cmr4 (COG1336), Csm3 (COG1337), Cas2 (COG1343), Cas10 (COG1353), Cmr1 (COG1367), Csm2 (COG1421), Cas4 (COG1468), Csx1 (COG1517), Csm4 (COG1567), Cas6 (COG1583), Cmr6 (COG1604), Cas5 (COG1688), Cmr3 (COG1769), Cas7 (COG1857), Cas3 (COG2254), Cmr5 (COG3337), Cas7 (COG3649), Csm6 (COG4006), Cas4 (COG4343), Cas6a (COG5551), Cas10d (COG5930), Cas12a (COG5931), Cas3f (COG5932), Cas5f (COG5933), Cas6e (COG5934), Cas6f (COG5935), Cas7f (COG5936), Cas8a4 (COG5937), Cas8b1 (COG5938), Cas8b2 (COG5939), Cas8b3 (COG5940), Cas8c (COG5941), Cas8e (COG5942), Cas8f (COG5943), Cas8g1 (COG5944), Csb1gr7 (COG5945), Csb5gr5 (COG5946), Csc1gr5 (COG5947), Csc2gr7 (COG5948), Cse2gr11 (COG5949), Csx10gr5 (COG5950)
